Purine nucleoside salvage in Rhizobium favelukesii

Class: Purine metabolism. Proteins placed by automatic annotation (unreviewed entries).

Other members. Genes: deoD (LPU83_0233, W6R3M3)
